One CAZy family.
Known Activities: alkaline and neutral invertase (EC 3.2.1.26)
Mechanism: Not known
Catalytic Nucleophile/Base: Not known
Catalytic Proton Donor: Not known

Characterized enzymes:
alkaline invertase (InvA; Alr1521), EC 3.2.1.26 - Nostoc sp. PCC 7120; GenBank BAB77887.1; UniProt Q8YWS9
neutral invertase (InvB; Alr0819), EC 3.2.1.26 - Nostoc sp. PCC 7120; GenBank BAB72776.1; UniProt Q8YYM9
neutral invertase (InvA; sll0626), EC 3.2.1.26 - Synechocystis sp. PCC 6803; GenBank BAA18680.1; UniProt P74573
alkaline/neutral invertase (A/N-InvA;At1g56560) (mitochondrial), EC 3.2.1.26 - Arabidopsis thaliana; GenBank AAG09107.1; UniProt Q9FXA8
alkaline/neutral invertase (CInv1;CwINV1;CYT-INV1;A/N-InvG;At1g35580) (cytosolic), EC 3.2.1.26 - Arabidopsis thaliana; GenBank AAF79356.1; UniProt Q9LQF2
neutral invertase, EC 3.2.1.26 - Daucus carota; GenBank CAA76145.1; UniProt Q9ZR47
alkaline/neutral invertase (Alinv), EC 3.2.1.26 - Lolium temulentum; GenBank CAA05869.1; UniProt O49890
alkaline invertase (InvA; Alr1521), EC 3.2.1.48 - Nostoc sp. PCC 7120 = FACHB-418; GenBank CAD37132.1; UniProt Q8YWS9; PDB 5GOO, 5GOP, 5GOQ, 5GOR
neutral invertase (InvB; Alr0819), EC 3.2.1.48 - Nostoc sp. PCC 7120 = FACHB-418; GenBank CAC85155.1; UniProt Q8YYM9; PDB 5Z73, 5Z74
alkaline/neutral invertase (A/N-InvC;At3g06500) (mitochondrial), EC 3.2.1.48 - Arabidopsis thaliana; GenBank AAP40464.1; UniProt A0A1I9LSJ7, B9DFA8, B9DHK9, Q7Y209
alkaline/neutral invertase (A/N-InvA;At1g56560) (mitochondrial), EC 3.2.1.48 - Arabidopsis thaliana; GenBank AAM53335.1; UniProt Q9FXA8
alkaline/neutral invertase (CInv1;CwINV1;CYT-INV1;A/N-InvG;At1g35580) (cytosolic), EC 3.2.1.48 - Arabidopsis thaliana; GenBank AAN13200.1; UniProt A0A178W322, F4HZY9, Q9LQF2; PDB 6TTJ

Together, these records describe Glycoside Hydrolase family GH100.